Chloroalkane and chloroalkene degradation in unclassified Libanicoccus (metagenomic species pangenome msp_1596)
Subsystem of Gut microbiome atlas model msp_1596, a genome-scale metabolic model of unclassified Libanicoccus (metagenomic species pangenome msp_1596). It holds 5 reactions.
The model file names no subsystems; reactions are grouped by the subsystem or pathway that their identifiers have in BiGG, VMH, KEGG or MetaCyc, so a group may be only a fragment of its pathway.

reaction | equation | compartment | EC | gene rule | PMID
Chloroacetaldehyde:NAD+ oxidoreductase | H2O + NAD + 2-Chloroethanal → NADH + 2 H+ + Chloroacetic acid | cytosol | 1.2.1.3 | - | -
trans-3-Chloro-2-propene-1-ol:NAD+ oxidoreductase | NAD + trans-3-Chloro-2-propene-1-ol ⇌ NADH + H+ + 3-Chloroallyl aldehyde | cytosol | 1.1.1.1 | - | -
rxn03552 | H2O + 3-Chloroallyl aldehyde → 3 H+ + trans-3-Chloroacrylic acid | cytosol | 1.2.1.3 | - | -
cis-3-Chloro-2-propene-1-ol:NAD+ oxidoreductase | NAD + cis-3-Chloro-2-propene-1-ol ⇌ NADH + H+ + cis-3-Chloroallyl aldehyde | cytosol | 1.1.1.1 | - | -
rxn06890 | H2O + cis-3-Chloroallyl aldehyde → 3 H+ + cis-3-Chloroacrylic acid | cytosol | 1.2.1.3 | - | -